Organism: Solanum lycopersicum
Source: MapMan bin assignment (PLAZA 5.0)

Genes assigned to this bin (4):
Solyc00g500130.1, Solyc00g500200.1, Solyc00g500296.1, Solyc00g500329.1

MapMan bin: Photosynthesis > photophosphorylation > photosystem II > PS-II complex > reaction center complex > component D1/PsbA
Identifier: 1.1.1.2.1.1
Parent bin: Photosynthesis > photophosphorylation > photosystem II > PS-II complex > reaction center complex
